MapMan bin: RNA processing > RNA modification > N6-threonylcarbamoylation > mitochondrial tRNA threonylcarbamoyl transferase
Species: Salvia bowleyana
Database: MapMan bin assignment (PLAZA 5.0)
Identifier: 16.5.2.3
Parent bin: RNA processing > RNA modification > N6-threonylcarbamoylation

Genes assigned to this bin (1):
- SalBow5G4090
